# Phosphotransferase system (PTS) - Vibrio japonicus
KEGG pathway vjp02060
Organism: Vibrio japonicus (Prokaryotes > Bacteria > other Gammaproteobacteria > Vibrio)
Derived from the reference map by orthology, which does not show that the pathway is active here.
Class: Environmental Information Processing > Membrane transport

Interactions and regulation (reference wiring, genes placed by orthology):
ptsI activates NP165_03475 [ptsH] by phosphorylation.
NP165_03475 [ptsH] activates the complex of crr + ptsG, nagE, crr, NP165_10095 [scrA], NP165_11340 [mtlA] and NP165_17480 [ptsG] by phosphorylation.
The complex of crr + ptsG is linked to D-Glucose 6-phosphate (relation type not given).
NP165_17480 [ptsG] is linked to D-Glucose 6-phosphate (relation type not given).
nagE is linked to N-Acetyl-D-glucosamine 6-phosphate (relation type not given).
crr is linked to Maltose 6'-phosphate/D-Glucose 6-phosphate (relation type not given).
NP165_10095 [scrA] is linked to Sucrose 6-phosphate (relation type not given).
crr is linked to Arbutin 6-phosphate/Salicin 6-phosphate/6-Phospho-beta-D-glucosyl-(1,4)-D-glucose (relation type not given).
crr is linked to N-Acetylmuramic acid 6-phosphate (relation type not given).
crr is linked to alpha,alpha'-Trehalose 6-phosphate (relation type not given).
NP165_11340 [mtlA] is linked to D-Mannitol 1-phosphate (relation type not given).
ptsI activates fruB/NP165_03475 [ptsH] by phosphorylation.
fruB/NP165_03475 [ptsH] activates fruA by phosphorylation.
D-Glucose is linked to the complex of crr + ptsG (relation type not given).
pfkB is linked to beta-D-Fructose 1,6-bisphosphate (relation type not given).
N-Acetyl-D-glucosamine is linked to nagE (relation type not given).
Maltose/D-Glucose is linked to crr (relation type not given).
D-Glucose/D-Glucoside is linked to NP165_17480 [ptsG] (relation type not given).
ptsP activates NP165_11665 [ptsO] by phosphorylation.
NP165_11665 [ptsO] activates ptsN by phosphorylation.
Sucrose is linked to NP165_10095 [scrA] (relation type not given).
Arbutin/Salicin/Cellobiose is linked to crr (relation type not given).
Nitrogen is linked to ptsN (relation type not given).
alpha,alpha-Trehalose is linked to crr (relation type not given).
N-Acetylmuramate is linked to crr (relation type not given).
Mannitol is linked to NP165_11340 [mtlA] (relation type not given).

Genes:
ptsI (NP165_03470): phosphoenolpyruvate-protein phosphotransferase PtsI [K08483; EC 2.7.3.9]
NP165_03475: HPr family phosphocarrier protein [K02784]
NP165_17480: PTS transporter subunit EIIC [K20118; EC 2.7.1.199]
crr (NP165_03465): PTS glucose transporter subunit IIA [K02777; EC 2.7.1.-]
ptsG (NP165_04655): PTS glucose transporter subunit IIBC [K02779; EC 2.7.1.199]
nagE (NP165_09340): N-acetylglucosamine-specific PTS transporter subunit IIBC [K02804; EC 2.7.1.193]
NP165_10095: PTS transporter subunit EIIC [K02810; EC 2.7.1.211]
NP165_11340: PTS mannitol transporter subunit IICBA [K02800; EC 2.7.1.197]
fruB (NP165_13280): fused PTS fructose transporter subunit IIA/HPr protein [K11183; EC 2.7.1.202]
fruA (NP165_13270): PTS fructose transporter subunit IIBC [K02770; EC 2.7.1.202]
pfkB (NP165_13275): 1-phosphofructokinase [K00882; EC 2.7.1.56]
ptsP (NP165_10580): phosphoenolpyruvate--protein phosphotransferase [K08484; EC 2.7.3.9]
NP165_11665: HPr family phosphocarrier protein [K08485]
ptsN (NP165_11655): PTS IIA-like nitrogen regulatory protein PtsN [K02806; EC 2.7.1.-]
